A KEGG organism pathway
Organism: Podarcis raffonei (Aeolian wall lizard) (Eukaryotes > Animals > Reptiles > Squamata)
Projected from a reference pathway through KEGG orthologs, so not all of it need apply to this organism.

[Interactions and regulation (reference wiring, genes placed by orthology)]
- NCBP1 binds UPF1.
- NUDT21 binds CPSF7/CPSF6.
- CLP1 binds PCF11.
- The complex of FIP1L1 + CPSF3 + CPSF2 + CPSF1 + CPSF4 binds the complex of WDR33 + WDR82 + PPP1CB/PPP1CA/PPP1CC + SSU72.
- NXF1 binds NXT2/128408351 [NXT1_2].
- SYMPK binds the complex of CSTF1 + 128399385 [CSTF2] + CSTF3.
- MSI2/MSI1/DAZAP1 binds PABPC1L/PABPC1/PABPC4.
- ETF1 binds the complex of UPF1 + UPF2 + UPF3B/UPF3A.
- The complex of UPF1 + UPF2 + UPF3B/UPF3A binds GSPT1.
- GSPT1 binds PABPC1L/PABPC1/PABPC4.
- SMG1 binds PPP2CB group (PPP2CB, PPP2R1A, PPP2R2A, PPP2R2B, PPP2R2D, PPP2R2C, PPP2R3B, PPP2R3A, PPP2R5B, PPP2R5C, PPP2R5A, PPP2R5D, PPP2R5E) and SMG7.
- SMG1 activates UPF1 by phosphorylation and binding.
- SMG7 binds SMG5 and UPF1.
- SMG5 binds UPF1.
- PPP2CB group binds SMG5 and SMG6.
- SMG6 binds UPF1.
- HBS1L binds PELO.

[Genes]
- RNMT (128417640): mRNA (guanine-N7-)-methyltransferase [K00565; EC 2.1.1.56]
- ETF1 (128410026): peptide chain release factor subunit 1 [K03265]
- GSPT1 (128401241): peptide chain release factor subunit 3 [K03267]
- PPP2R1A (128418462): serine/threonine-protein phosphatase 2A regulatory subunit A [K03456]
- PPP2R2A (128402421): serine/threonine-protein phosphatase 2A regulatory subunit B [K04354]
- PPP2R2B (128407816): serine/threonine-protein phosphatase 2A regulatory subunit B [K04354]
- PPP2R2D (128414106): serine/threonine-protein phosphatase 2A regulatory subunit B [K04354]
- PPP2R2C (128420827): serine/threonine-protein phosphatase 2A regulatory subunit B [K04354]
- PPP2CB (128404663): serine/threonine-protein phosphatase 2A catalytic subunit beta isoform [K04382; EC 3.1.3.16]
- SYMPK (128420245): symplekin [K06100]
- PPP1CB (128411028): serine/threonine-protein phosphatase PP1-beta catalytic subunit isoform X1 [K06269; EC 3.1.3.16]
- PPP1CA (128419286): serine/threonine-protein phosphatase PP1-alpha catalytic subunit [K06269; EC 3.1.3.16]
- PPP1CC (128419966): serine/threonine-protein phosphatase PP1-gamma catalytic subunit isoform X1 [K06269; EC 3.1.3.16]
- PELO (128423016): protein pelota [K06965]
- SMG1 (128402153): serine\/threonine-protein kinase SMG1 [K08873; EC 2.7.11.1]
- SMG6 (128402340): protein SMG6 [K11124; EC 3.1.-.-]
- SMG5 (128404179): protein SMG5 [K11125]
- PPP2R3B (128411721): serine/threonine-protein phosphatase 2A regulatory subunit B'' [K11583]
- PPP2R3A (128414439): serine/threonine-protein phosphatase 2A regulatory subunit B'' [K11583]
- PPP2R5B (128403659): serine/threonine-protein phosphatase 2A regulatory subunit B' [K11584]
- PPP2R5C (128405571): serine/threonine-protein phosphatase 2A regulatory subunit B' [K11584]
- PPP2R5A (128411158): serine/threonine-protein phosphatase 2A regulatory subunit B' [K11584]
- PPP2R5D (128411258): serine/threonine-protein phosphatase 2A regulatory subunit B' [K11584]
- PPP2R5E (128421940): serine/threonine-protein phosphatase 2A regulatory subunit B' [K11584]
- DDX39B (128409087): ATP-dependent RNA helicase UAP56/SUB2 [K12812; EC 5.6.2.7]
- ACIN1 (128400822): apoptotic chromatin condensation inducer in the nucleus [K12875]
- RBM8A (128403418): RNA-binding protein 8A [K12876]
- MAGOH (128415751): protein mago nashi homolog [K12877]
- ALYREF (128407374): THO complex subunit 4 [K12881]
- NCBP1 (128404746): nuclear cap-binding protein subunit 1 [K12882]
- EIF4A3 (128411313): ATP-dependent RNA helicase [K13025; EC 5.6.2.7]
- FUS (128399699): RNA-binding protein FUS [K13098]
- PNN (128409398): pinin [K13114]
- PABPC1L (128416395): polyadenylate-binding protein [K13126]
- PABPC1 (128417191): polyadenylate-binding protein [K13126]
- PABPC4 (128418893): polyadenylate-binding protein [K13126]
- SRRM1 (128418751): serine/arginine repetitive matrix protein 1 [K13171]
- RNGTT (128410329): mRNA-capping enzyme [K13917; EC 2.7.7.50, 3.6.1.74]
- NXF1 (128403301): nuclear RNA export factor [K14284]
- NXT2 (128407031): NTF2-related export protein 1/2 [K14285]
- 128408351: NTF2-related export protein 1/2 [K14285]
- PYM1 (128407202): partner of Y14 and mago [K14294]
- CASC3 (128400785): protein CASC3 [K14323]
- SAP18 (128412658): histone deacetylase complex subunit SAP18 [K14324]
- RNPS1 (128401547): RNA-binding protein with serine-rich domain 1 [K14325]
- UPF1 (128405887): regulator of nonsense transcripts 1 [K14326; EC 5.6.2.5, 5.6.2.3]
- UPF2 (128422622): regulator of nonsense transcripts 2 [K14327]
- UPF3B (128406849): regulator of nonsense transcripts 3 [K14328]
- UPF3A (128411839): regulator of nonsense transcripts 3 [K14328]
- PAPOLA (128407359): poly(A) polymerase [K14376; EC 2.7.7.19]
- PAPOLG (128411380): poly(A) polymerase [K14376; EC 2.7.7.19]
- PABPN1 (128400609): polyadenylate-binding protein 2 [K14396]
- PABPN1L (128420312): polyadenylate-binding protein 2 [K14396]
- NUDT21 (128419112): cleavage and polyadenylation specificity factor subunit 5 [K14397]
- CPSF7 (128417870): cleavage and polyadenylation specificity factor subunit 6/7 [K14398]
- CPSF6 (128422094): cleavage and polyadenylation specificity factor subunit 6/7 [K14398]
- CLP1 (128418452): polyribonucleotide 5'-hydroxyl-kinase [K14399; EC 2.7.1.78]
- PCF11 (128412500): pre-mRNA cleavage complex 2 protein Pcf11 [K14400]
- CPSF1 (128416977): cleavage and polyadenylation specificity factor subunit 1 [K14401]
- CPSF2 (128407741): cleavage and polyadenylation specificity factor subunit 2 [K14402]
- CPSF3 (128410155): cleavage and polyadenylation specificity factor subunit 3 [K14403; EC 3.1.27.-]
- CPSF4 (128402114): cleavage and polyadenylation specificity factor subunit 4 [K14404]
- FIP1L1 (128421514): pre-mRNA 3'-end-processing factor FIP1 [K14405]
- CSTF1 (128416486): cleavage stimulation factor subunit 1 [K14406]
- 128399385: cleavage stimulation factor subunit 2 [K14407]
- CSTF3 (128414726): cleavage stimulation factor subunit 3 [K14408]
- SMG7 (128415191): protein SMG7 [K14409]
- MSI2 (128402457): RNA-binding protein Musashi [K14411]
- MSI1 (128403340): RNA-binding protein Musashi [K14411]
- DAZAP1 (128405764): RNA-binding protein Musashi [K14411]
- HBS1L (128410558): elongation factor 1 alpha-like protein [K14416]
- WDR82 (128408198): COMPASS component SWD2 [K14962]
- WDR33 (128414401): polyadenylation factor subunit 2 [K15542]
- SSU72 (128419713): RNA polymerase II subunit A C-terminal domain phosphatase SSU72 [K15544; EC 3.1.3.16]
- 128419602: ATP-dependent RNA helicase DDX19/DBP5 [K18655; EC 5.6.2.7]
- GLE1 (128406564): nucleoporin GLE1 [K18723]
- TARDBP (128419798): TAR DNA-binding protein 43 [K23600]

Name of this pathway: mRNA surveillance pathway - Podarcis raffonei (Aeolian wall lizard)
KEGG pathway praf03015
Class: Genetic Information Processing > Translation

The mRNA surveillance pathway is a quality control mechanism that detects and degrades abnormal mRNAs. These pathways include nonsense-mediated mRNA decay (NMD), nonstop mRNA decay (NSD), and no-go decay (NGD). NMD is a mechanism that eliminates mRNAs containing premature translation-termination codons (PTCs). In vertebrates, PTCs trigger efficient NMD when located upstream of an exon junction complex (EJC). Upf3, together with Upf1 and Upf2, may signal the presence of the PTC to the 5'end of the transcript, resulting in decapping and rapid exonucleolytic digestion of the mRNA. In the NSD pathway, which targets mRNAs lacking termination codons, the ribosome is believed to translate through the 3' untranslated region and stall at the end of the poly(A) tail. NSD involves an eRF3-like protein, Ski7p, which is hypothesized to bind the empty A site of the ribosome and recruit the exosome to degrade the mRNA from the 3' end. NGD targets mRNAs with stalls in translation elongation for endonucleolytic cleavage in a process involving the Dom34 and Hbs1 proteins.
